# Sphingolipid metabolism - Promethearchaeum syntrophicum
KEGG pathway psyt00600
Organism: Promethearchaeum syntrophicum (Prokaryotes > Archaea > Promethearchaeota > Promethearchaeum)
Genes are placed on KEGG's reference pathway by orthology. The organism may not use every step.
Class: Metabolism > Lipid metabolism

[Reactions]
* 3-Dehydrosphinganine => Sphinganine. Sphinganine + NADP+ <=> 3-Dehydrosphinganine + NADPH + H+ (R02978, EC 1.1.1.102). Catalysed by 3-dehydrosphinganine reductase: DSAG12_03709.
* Digalactosylceramide => Galactosylceramide. Digalactosylceramide + H2O <=> Galactosylceramide + D-Galactose (R04019, EC 3.2.1.22). Catalysed by alpha-galactosidase: DSAG12_02333.
* Lactosylceramide => Glucosylceramide. Lactosylceramide + H2O <=> Glucosylceramide + D-Galactose (R03355, EC 3.2.1.23). Catalysed by beta-galactosidase: DSAG12_00871, DSAG12_01258.
* alpha-D-Galactosyl-(1->4)-beta-D-galactosyl-(1->4)-beta-D-glucosyl-(1<->1)-ceramide => Lactosylceramide. alpha-D-Galactosyl-(1->4)-beta-D-galactosyl-(1->4)-beta-D-glucosyl-(1<->1)-ceramide + H2O <=> D-Galactose + Lactosylceramide (R03618, EC 3.2.1.22). Catalysed by alpha-galactosidase: DSAG12_02333.
